MapMan bin: Amino acid metabolism > biosynthesis > glutamate family > histidine > histidinol-phosphate aminotransferase
Species: Medicago truncatula
Database: MapMan bin assignment (PLAZA 5.0)
Identifier: 4.1.1.2.7
Parent bin: Amino acid metabolism > biosynthesis > glutamate family > histidine

Genes assigned to this bin (2):
- Medtr6g033540
- Medtr6g033600
